# Protein biosynthesis > ribosome biogenesis > rRNA biosynthesis > ITS2 rRNA removal > rRNA processing factor (APUM24)

Organism: Oryza sativa ssp. indica
Source: MapMan bin assignment (PLAZA 5.0)

Genes assigned to this bin (1):
- OsR498G0307315600.01

Identifier: 17.1.1.9.3
Parent bin: Protein biosynthesis > ribosome biogenesis > rRNA biosynthesis > ITS2 rRNA removal
